Regulon: LOC106342900 targets
Species: Brassica oleracea
Database: PlantRegMap
Product: transcription factor bHLH104
Method: promoter motif matches that lie in conserved elements or pass the FunTFBS conservation filter

Targets with a functional binding site (FunTFBS) (110):
LOC106306952, LOC106300193, LOC106342172, LOC106310959, LOC106317179, LOC106317729, LOC106334397, LOC106331158, LOC106309969, LOC106318769, LOC106301039, LOC106299821, LOC106307790, LOC106318006, LOC106343610, LOC106332460, LOC106343574, LOC106327707, LOC106319038, LOC106312445, LOC106320508, LOC106332703, LOC106294512, LOC106308015, LOC106306735,
LOC106335544, LOC106319166, LOC106320819, LOC106335484, LOC106302337, LOC106331628, LOC106337390, LOC106324841, LOC106300717, LOC106297016, LOC106323119, LOC106292482, LOC106340023, LOC106293072, LOC106296983, LOC106312610, LOC106319024, LOC106342457, LOC106342375, LOC106343903, LOC106309646, LOC106299524, LOC106341323, LOC106324633, LOC106342871,
LOC106316642, LOC106335543, LOC106298201, LOC106301431, LOC106304934, LOC106343760, LOC106344982, LOC106330975, LOC106341823, LOC106292581, LOC106312444, LOC106327532, LOC106312258, LOC106310202, LOC106317832, LOC106324630, LOC106296404, LOC106318104, LOC106317759, LOC106340191, LOC106310593, LOC106294707, LOC106327996, LOC106318979, LOC106307340,
LOC106320012, LOC106331927, LOC106318181, LOC106327419, LOC106295201, LOC106331360, LOC106309409, LOC106315832, LOC106294016, LOC106311363, TRNAF-GAA, LOC106315702, LOC106294391, LOC106301748, LOC106302274, LOC106309771, LOC106313392, LOC106322802, LOC106296569, LOC106319706, LOC106325107, LOC106312097, LOC106336357, LOC106343566, LOC106295493,
LOC106322872, LOC106316810, LOC106323637, LOC106315918, LOC106339986, LOC106312743, LOC106327041, LOC106325599, LOC106342959, LOC106335225

Targets with a motif in a conserved element (491):
LOC106324718, LOC106315451, LOC106296590, LOC106332965, LOC106338946, LOC106317809, LOC106343965, LOC106304509, LOC106294587, LOC106305842, LOC106319547, LOC106327177, LOC106306038, LOC106307037, LOC106307674, LOC106334907, LOC106322551, LOC106342556, LOC106327757, LOC106332152, LOC106344133, LOC106305626, LOC106333517, LOC106302757, LOC106325603,
LOC106333234, LOC106325161, LOC106306905, LOC106294301, LOC106305472, LOC106332058, LOC106328447, LOC106313290, LOC106299530, LOC106312019, LOC106313960, LOC106315830, LOC106309093, LOC106327700, LOC106342846, LOC106336655, LOC106314699, LOC106310246, LOC106297083, LOC106327072, LOC106298090, LOC106311771, LOC106316259, LOC106303861, LOC106303512,
LOC106335667, LOC106312794, LOC106318123, LOC106342891, LOC106328266, LOC106343751, LOC106297867, LOC106301757, LOC106311087, LOC106305605, LOC106344127, LOC106333119, LOC106317750, LOC106302270, LOC106300204, LOC106301368, LOC106318085, LOC106319991, LOC106292576, LOC106306278, LOC106294922, LOC106318643, LOC106319754, LOC106312217, LOC106305542,
LOC106297080, LOC106327423, LOC106320972, LOC106293860, LOC106337345, LOC106317133, LOC106343813, LOC106311882, LOC106335690, LOC106295707, LOC106328732, LOC106304079, LOC106301632, LOC106296127, LOC106305856, LOC106314248, LOC106342596, LOC106315315, LOC106303589, nad6, LOC106334533, LOC106310536, LOC106316459, LOC106318628, LOC106319359,
LOC106298623, LOC106324953, LOC106343675, LOC106304317, LOC106322542, LOC106293398, LOC106316680, LOC106320067, LOC106325431, LOC106335809, LOC106300550, LOC106315445, LOC106341349, LOC106342520, LOC106329415, LOC106330436, LOC106319075, LOC106310504, LOC106312388, LOC106300240, LOC106296658, LOC106319597, LOC106321171, LOC106344473, LOC106300469,
LOC106294817, LOC106306585, LOC106322455, LOC106339471, LOC106336157, LOC106301362, LOC106299983, LOC106334660, LOC106295077, LOC106329417, LOC106328909, LOC106324925, LOC106318115, LOC106318242, LOC106337487, LOC106306024, LOC106308867, LOC106298363, LOC106336999, LOC106327333, LOC106296276, LOC106313341, LOC106315614, LOC106317621, LOC106307442,
LOC106327656, LOC106301832, LOC106323529, LOC106312971, LOC106306129, LOC106342477, LOC106342621, LOC106340377, LOC106312114, LOC106298262, LOC106309515, LOC106327095, LOC106335470, LOC106317811, LOC106295937, LOC106328290, LOC106335780, LOC106319833, LOC106340287, LOC106335662, LOC106315941, LOC106334580, LOC106337767, LOC106294574, LOC106307913,
LOC106327125, LOC106332276, LOC106334089, LOC106295908, LOC106293207, TRNAD-GUC, LOC106342972, LOC106304783, LOC106295649, LOC106305728, LOC106312389, LOC106335475, LOC106311299, LOC106326283, LOC106294101, LOC106329414, LOC106313805, LOC106305801, LOC106327171, LOC106307696, LOC106306668, LOC106311568, LOC106301297, LOC106326414, LOC106334279,
LOC106314058, LOC106292681, LOC106299908, LOC106328936, LOC106328374, LOC106333048, LOC106342772, LOC106335808, LOC106331397, LOC106317201, LOC106339435, LOC106313697, LOC106303350, LOC106321345, LOC106320255, LOC106343520, LOC106338945, LOC106312498, LOC106293225, LOC106343086, LOC106294460, LOC106316100, LOC106338648, LOC106339670, LOC106337536,
LOC106337010, LOC106303506, LOC106314162, LOC106293372, LOC106319450, LOC106328899, TRNAY-GUA, LOC106316136, LOC106307441, LOC106312407, LOC106316160, LOC106294801, LOC106303333, LOC106320416, LOC106327505, LOC106326822, LOC106319537, LOC106311919, LOC106331437, LOC106315538, LOC106322958, LOC106330828, LOC106308027, LOC106343144, LOC106309565,
LOC106313629, LOC106309659, LOC106309855, LOC106337368, LOC106339996, LOC106343999, LOC106326932, LOC106296500, LOC106306130, LOC106327179, LOC106339641, LOC106294529, LOC106322469, LOC106325142, LOC106345060, LOC106326940, LOC106324619, LOC106335605, LOC106295090, LOC106324361, LOC106335999, LOC106323640, LOC106343430, LOC106319014, LOC106304493,
LOC106343017, LOC106296431, LOC106335688, LOC106311405, LOC106337312, LOC106295198, LOC106342692, LOC106343954, LOC106343283, LOC106316351, LOC106337042, LOC106337951, LOC106301220, LOC106319482, LOC106325605, LOC106313066, LOC106327851, LOC106296697, LOC106333589, LOC106333028, LOC106313966, LOC106339507, LOC106341726, LOC106325560, LOC106337475,
LOC106305901, LOC106339923, LOC106320215, LOC106294267, LOC106292659, LOC106319224, LOC106336504, LOC106337377, LOC106336452, LOC106343578, LOC106317027, LOC106334602, LOC106334874, LOC106337517, LOC106294776, LOC106305902, LOC106307344, LOC106318073, LOC106302756, LOC106343431, LOC106309768, LOC106336327, LOC106329047, LOC106307304, LOC106310148,
LOC106325350, LOC106335141, LOC106341865, LOC106309479, LOC106340824, LOC106302151, LOC106306261, LOC106295560, LOC106307007, LOC106306790, LOC106294770, LOC106312196, LOC106299438, LOC106295935, LOC106292901, LOC106307816, LOC106327440, LOC106337346, LOC106334815, LOC106303311, LOC106304329, LOC106342518, LOC106329763, LOC106342365, LOC106302062,
LOC106295528, LOC106341846, LOC106327960, LOC106325814, LOC106343589, LOC106306808, LOC106319226, LOC106301636, LOC106317841, LOC106302307, LOC106319459, LOC106334576, LOC106313508, LOC106335988, LOC106328079, LOC106311572, LOC106314147, LOC106318924, LOC106304318, LOC106298148, LOC106340888, LOC106342043, LOC106315373, LOC106337024, LOC106301756,
LOC106307335, LOC106332144, LOC106326755, LOC106318021, LOC106313020, LOC106300363, LOC106322008, LOC106322765, LOC106336846, LOC106335116, LOC106294137, LOC106314168, LOC106344193, LOC106335412, LOC106307318, LOC106341491, LOC106330047, TRNAH-GUG, LOC106320971, LOC106313217, LOC106336856, LOC106299911, LOC106335003, LOC106306353, LOC106317786,
LOC106328772, LOC106335631, LOC106317949, LOC106336656, LOC106305480, LOC106294988, LOC106300466, LOC106300011, LOC106306612, LOC106309337, LOC106319555, LOC106335535, LOC106298686, LOC106311933, LOC106304721, LOC106333267, LOC106326374, LOC106329726, LOC106334474, LOC106319799, LOC106306492, LOC106328459, LOC106320214, LOC106312449, LOC106318512,
LOC106342358, LOC106300805, LOC106316334, LOC106315610, LOC106313949, TRNAL-AAG, LOC106308236, LOC106319292, LOC106331515, LOC106344904, LOC106332831, LOC106342672, LOC106311654, LOC106294785, LOC106338723, LOC106300608, LOC106322524, LOC106338806, LOC106327476, LOC106316858, LOC106296093, LOC106334270, LOC106307757, LOC106308817, LOC106293108,
LOC106319762, LOC106292842, LOC106343799, LOC106341528, LOC106321347, LOC106294522, LOC106334282, LOC106312485, LOC106297584, LOC106307695, LOC106306615, LOC106334950, LOC106334475, LOC106332741, LOC106293078, LOC106294585, LOC106332465, LOC106318099, LOC106342958, LOC106323525, LOC106299984, LOC106318097, LOC106295159, LOC106318207, LOC106309907,
LOC106335653, LOC106318978, LOC106292331, LOC106311696, LOC106292732, LOC106292604, LOC106311758, LOC106301234, LOC106321604, LOC106335147, LOC106332600, LOC106295134, LOC106343040, LOC106307861, LOC106307178, LOC106315753
